Pathway: Glycerophospholipid metabolism - Pogoniulus pusillus (red-fronted tinkerbird)
KEGG pathway ppus00564
Organism: Pogoniulus pusillus (red-fronted tinkerbird) (Eukaryotes > Animals > Birds > other Telluraves)
Projected from a reference pathway through KEGG orthologs, so not all of it need apply to this organism.
Only part of this genome's gene assignments is listed here.
Class: Metabolism > Lipid metabolism

## Phosphatidylcholine (PC) biosynthesis, choline => PC (module M00090, complete in this genome)
(1) Choline => Choline phosphate. ATP + Choline <=> ADP + Choline phosphate (R01021, EC 2.7.1.32). Catalysed by choline/ethanolamine kinase: CHKB (135174783), CHKA (135185910).
(2) Choline phosphate => CDP-choline. CTP + Choline phosphate <=> Diphosphate + CDP-choline (R01890, EC 2.7.7.15). Catalysed by choline-phosphate cytidylyltransferase: PCYT1B (135179893), PCYT1A (135186916).
(3) CDP-choline => Phosphatidylcholine. CDP-choline + 1,2-Diacyl-sn-glycerol <=> CMP + Phosphatidylcholine (R01321, EC 2.7.8.2). Catalysed by diacylglycerol cholinephosphotransferase: CHPT1 (135181936); choline/ethanolamine phosphotransferase: CEPT1 (135191553).

## Phosphatidylcholine (PC) biosynthesis, PE => PC (module M00091, complete in this genome)
(1) Phosphatidylethanolamine => Phosphatidyl-N-methylethanolamine. S-Adenosyl-L-methionine + Phosphatidylethanolamine <=> S-Adenosyl-L-homocysteine + Phosphatidyl-N-methylethanolamine (R02056, EC 2.1.1.17). Catalysed by phosphatidylethanolamine/phosphatidyl-N-methylethanolamine N-methyltransferase: PEMT (135180807).
(2) Phosphatidyl-N-methylethanolamine => Phosphatidyl-N-dimethylethanolamine. S-Adenosyl-L-methionine + Phosphatidyl-N-methylethanolamine <=> S-Adenosyl-L-homocysteine + Phosphatidyl-N-dimethylethanolamine (R03424, EC 2.1.1.71). Catalysed by phosphatidylethanolamine/phosphatidyl-N-methylethanolamine N-methyltransferase: PEMT.
(3) Phosphatidyl-N-dimethylethanolamine => Phosphatidylcholine. S-Adenosyl-L-methionine + Phosphatidyl-N-dimethylethanolamine <=> S-Adenosyl-L-homocysteine + Phosphatidylcholine (R01320, EC 2.1.1.71). Catalysed by phosphatidylethanolamine/phosphatidyl-N-methylethanolamine N-methyltransferase: PEMT.

## Phosphatidylethanolamine (PE) biosynthesis, ethanolamine => PE (module M00092, complete in this genome)
(1) Ethanolamine => Ethanolamine phosphate. ATP + Ethanolamine <=> ADP + Ethanolamine phosphate (R01468, EC 2.7.1.82). Catalysed by ethanolamine kinase: ETNK1 (135182129), ETNK2 (135191315); choline/ethanolamine kinase: CHKB, CHKA.
(2) Ethanolamine phosphate => CDP-ethanolamine. CTP + Ethanolamine phosphate <=> Diphosphate + CDP-ethanolamine (R02038, EC 2.7.7.14). Catalysed by ethanolamine-phosphate cytidylyltransferase: PCYT2 (135179251).
(3) CDP-ethanolamine => Phosphatidylethanolamine. CDP-ethanolamine + 1,2-Diacyl-sn-glycerol <=> CMP + Phosphatidylethanolamine (R02057, EC 2.7.8.1). Catalysed by ethanolaminephosphotransferase: SELENOI (135176994), 135189911; choline/ethanolamine phosphotransferase: CEPT1.

## Phosphatidylethanolamine (PE) biosynthesis, PA => PS => PE (module M00093, partly present)
(1) Phosphatidate => CDP-diacylglycerol. CTP + Phosphatidate <=> Diphosphate + CDP-diacylglycerol (R01799, EC 2.7.7.41). Catalysed by phosphatidate cytidylyltransferase: CDS1 (135178578), CDS2 (135192515).
(2) CDP-diacylglycerol => Phosphatidylserine. Reaction R01800.
(3) Phosphatidylserine => Phosphatidylethanolamine. Phosphatidylserine <=> Phosphatidylethanolamine + CO2 (R02055, EC 4.1.1.65). Catalysed by phosphatidylserine decarboxylase: PISD (135188813).

## Further reactions
* Choline => Acetylcholine. Acetyl-CoA + Choline <=> CoA + Acetylcholine (R01023, EC 2.3.1.6). Catalysed by choline O-acetyltransferase: CHAT (135176343).
* Choline phosphate => Choline. Choline phosphate + H2O <=> Choline + Orthophosphate (R06871, EC 3.1.3.75). Catalysed by phosphoethanolamine/phosphocholine phosphatase: PHOSPHO1 (135191892).
* Phosphatidylcholine => Phosphatidate. Phosphatidylcholine + H2O <=> Phosphatidate + Choline (R01310, EC 3.1.4.4). Catalysed by phospholipase D1/2: PLD1 (135186807); phospholipase D3/4: PLD4 (135180461).
* Phosphatidate => 1,2-Diacyl-sn-glycerol. Phosphatidate + H2O <=> 1,2-Diacyl-sn-glycerol + Orthophosphate (R02239, EC 3.1.3.4). Catalysed by phospholipid phosphatase: PLPP1 (135173650), PLPP3 (135177252), PLPP2 (135192117); phosphatidate phosphatase LPIN: LPIN1 (135176943), LPIN2 (135178924), LPIN3 (135188086); diacylglycerol diphosphate phosphatase / phosphatidate phosphatase: PLPP4 (135175874), PLPP5 (135192425).
* 1,2-Diacyl-sn-glycerol => Phosphatidate. ATP + 1,2-Diacyl-sn-glycerol <=> ADP + Phosphatidate (R02240, EC 2.7.1.107). Catalysed by diacylglycerol kinase (ATP): DGKZ (135176356), DGKE (135179130), DGKI (135181967), DGKK (135183900), DGKD (135187006), 135187180, DGKB (135188027), DGKH (135191964), DGKQ (135192907).
* Phosphatidylcholine => 1-Acyl-sn-glycero-3-phosphocholine. Phosphatidylcholine + H2O <=> 1-Acyl-sn-glycero-3-phosphocholine + Fatty acid (R01315, EC 3.1.1.4). Catalysed by secretory phospholipase A2: 135175657, PLA2G12B (135176198), PLA2G12A (135178035), PLA2G10 (135180514), PROCA1 (135187383), PLA2G1B (135188656), PLA2G3 (135188963), 135190445, 135190446, 135190447, 135190624; phospholipase B1, membrane-associated: PLB1 (135183398); cytosolic phospholipase A2: 135176854, 135176867, 135176873, 135176885, PLA2G4A (135177687), PLA2G4F (135180700); calcium-independent phospholipase A2: PLA2G6 (135181841).
* 1-Acyl-sn-glycero-3-phosphocholine => Phosphatidylcholine. Acyl-CoA + 1-Acyl-sn-glycero-3-phosphocholine <=> CoA + Phosphatidylcholine (R01318, EC 2.3.1.23). Catalysed by lysophosphatidylcholine acyltransferase / lyso-PAF acetyltransferase: LPCAT1 (135178799), LPCAT2 (135184538); lysophospholipid acyltransferase 5: LPCAT3 (135182082).
* Phosphatidylcholine => 1-Acyl-sn-glycero-3-phosphocholine. Phosphatidylcholine + Sterol <=> 1-Acyl-sn-glycero-3-phosphocholine + Steryl ester (R02114, EC 2.3.1.43). Catalysed by lecithin-cholesterol acyltransferase: LCAT (135184658).
* 1-Acyl-sn-glycero-3-phosphocholine => sn-Glycero-3-phosphocholine. 1-Acyl-sn-glycero-3-phosphocholine + H2O <=> sn-Glycero-3-phosphocholine + Fatty acid (R02746, EC 3.1.1.5). Catalysed by lysophospholipase III: PLA2G15 (135184552); phospholipase B1, membrane-associated: PLB1; lysophospholipid hydrolase: PNPLA7 (135190104).
* sn-Glycero-3-phosphocholine => sn-Glycerol 3-phosphate + Choline. sn-Glycero-3-phosphocholine + H2O <=> Choline + sn-Glycerol 3-phosphate (R01030, EC 3.1.4.2). Catalysed by glycerophosphocholine phosphodiesterase GPCPD1: GPCPD1 (135176847); glycerophosphocholine phosphodiesterase: GDPD5 (135175854).
* sn-Glycerol 3-phosphate <=> Glycerone phosphate. sn-Glycerol 3-phosphate + NAD+ <=> Glycerone phosphate + NADH + H+ (R00842, EC 1.1.1.8). Catalysed by glycerol-3-phosphate dehydrogenase (NAD+): GPD1 (135174316), 135182417, GPD1L (135189392).
* Glycerone phosphate => Acylglycerone phosphate. Acyl-CoA + Glycerone phosphate <=> CoA + Acylglycerone phosphate (R01013, EC 2.3.1.42). Catalysed by glyceronephosphate O-acyltransferase: GNPAT (135183453).
* 1-Acyl-sn-glycerol 3-phosphate => Phosphatidate. Phosphatidate + CoA <=> 1-Acyl-sn-glycerol 3-phosphate + Acyl-CoA (R02241, EC 2.3.1.51). Catalysed by lysophosphatidate acyltransferase: 135187498, AGPAT2 (135190020), AGPAT1 (135191696); lysocardiolipin and lysophospholipid acyltransferase: LCLAT1 (135186550); lysophospholipid acyltransferase 1/2: MBOAT2 (135176902), MBOAT1 (135184869); lysophosphatidic acid acyltransferase / lysophosphatidylinositol acyltransferase: AGPAT3 (135180235), AGPAT4 (135183342); lysophosphatidiate acyltransferase: AGPAT5 (135176670).
* sn-Glycerol 3-phosphate <=> Glycerone phosphate. sn-Glycerol 3-phosphate + FAD <=> Glycerone phosphate + FADH2 (R00848, EC 1.1.5.3). Catalysed by glycerol-3-phosphate dehydrogenase: GPD2 (135181807).
* sn-Glycerol 3-phosphate => 1-Acyl-sn-glycerol 3-phosphate. sn-Glycerol 3-phosphate + Acyl-CoA <=> 1-Acyl-sn-glycerol 3-phosphate + CoA (R00851, EC 2.3.1.15). Catalysed by glycerol-3-phosphate O-acyltransferase 1/2: GPAM (135175926).
* CDP-glycerol => sn-Glycerol 3-phosphate. CDP-glycerol + H2O <=> CMP + sn-Glycerol 3-phosphate (R00855, EC 3.6.1.16). Catalysed by manganese-dependent ADP-ribose/CDP-alcohol diphosphatase: ADPRM (135179396).
* Phosphatidylcholine => Phosphatidylserine. Phosphatidylcholine + L-Serine <=> Phosphatidylserine + Choline (R07377). Catalysed by phosphatidylserine synthase 1: PTDSS1 (135181480).
* Phosphatidylserine => 2-Acyl-sn-glycero-3-phosphoserine. Phosphatidylserine + H2O <=> 2-Acyl-sn-glycero-3-phosphoserine + Fatty acid (R04034, EC 3.1.1.111). Catalysed by phosphatidylserine sn-1 acylhydrolase: PLA1A (135175666).
* 2-Acyl-sn-glycero-3-phosphocholine => sn-Glycero-3-phosphocholine. 2-Acyl-sn-glycero-3-phosphocholine + H2O <=> sn-Glycero-3-phosphocholine + Fatty acid (R02747, EC 3.1.1.5). Catalysed by lysophospholipase II: LYPLA2 (135190993); phospholipase B1, membrane-associated: PLB1; lysophospholipid hydrolase: PNPLA7.
* Phosphatidylethanolamine => Phosphatidate. Phosphatidylethanolamine + H2O <=> Ethanolamine + Phosphatidate (R02051, EC 3.1.4.4). Catalysed by phospholipase D1/2: PLD1; phospholipase D3/4: PLD4.
* Phosphatidylethanolamine => Ethanolamine phosphate + 1,2-Diacyl-sn-glycerol. Phosphatidylethanolamine + H2O <=> 1,2-Diacyl-sn-glycerol + Ethanolamine phosphate (R02052, EC 3.1.4.62). Catalysed by sphingomyelin synthase / ceramide phosphoethanolamine synthase / phosphatidylethanolamine phospholipase C: SGMS1 (135176184), SGMS2 (135178025); ceramide phosphoethanolamine synthase / phosphatidylethanolamine phospholipase C: SAMD8 (135176389).
* Ethanolamine phosphate => Acetaldehyde. Ethanolamine phosphate + H2O <=> Acetaldehyde + Ammonia + Orthophosphate (R00748, EC 4.2.3.2). Catalysed by ethanolamine-phosphate phospho-lyase: ETNPPL (135178028).
* Ethanolamine phosphate => Ethanolamine. Ethanolamine phosphate + H2O <=> Ethanolamine + Orthophosphate (R06870, EC 3.1.3.75). Catalysed by phosphoethanolamine/phosphocholine phosphatase: PHOSPHO1.
* Phosphatidylethanolamine => 1-Acyl-sn-glycero-3-phosphoethanolamine. Phosphatidylethanolamine + H2O <=> 1-Acyl-sn-glycero-3-phosphoethanolamine + Fatty acid (R02053, EC 3.1.1.4). Catalysed by secretory phospholipase A2: 135175657, PLA2G12B, PLA2G12A, PLA2G10, PROCA1, PLA2G1B, PLA2G3, 135190445, 135190446, 135190447, 135190624; phospholipase B1, membrane-associated: PLB1; cytosolic phospholipase A2: 135176854, 135176867, 135176873, 135176885, PLA2G4A, PLA2G4F; calcium-independent phospholipase A2: PLA2G6.
* 1-Acyl-sn-glycero-3-phosphoethanolamine => sn-Glycero-3-phosphoethanolamine. 1-Acyl-sn-glycero-3-phosphoethanolamine + H2O <=> Fatty acid + sn-Glycero-3-phosphoethanolamine (R03416, EC 3.1.1.5). Catalysed by phospholipase B1, membrane-associated: PLB1; lysophospholipid hydrolase: PNPLA7.
* sn-Glycero-3-phosphoethanolamine => Ethanolamine + sn-Glycerol 3-phosphate. sn-Glycero-3-phosphoethanolamine + H2O <=> Ethanolamine + sn-Glycerol 3-phosphate (R01470, EC 3.1.4.2). Catalysed by glycerophosphocholine phosphodiesterase GPCPD1: GPCPD1; glycerophosphocholine phosphodiesterase: GDPD5.
* 1-Acyl-sn-glycero-3-phosphoethanolamine => Phosphatidylethanolamine. Phosphatidylethanolamine + CoA <=> 1-Acyl-sn-glycero-3-phosphoethanolamine + Acyl-CoA (R04480, EC 2.3.1.23). Catalysed by lysophospholipid acyltransferase 5: LPCAT3; lysophospholipid acyltransferase 1/2: MBOAT2, MBOAT1.
* 2-Acyl-sn-glycero-3-phosphoethanolamine => sn-Glycero-3-phosphoethanolamine. 2-Acyl-sn-glycero-3-phosphoethanolamine + H2O <=> Fatty acid + sn-Glycero-3-phosphoethanolamine (R03417, EC 3.1.1.5). Catalysed by lysophospholipase II: LYPLA2; phospholipase B1, membrane-associated: PLB1; lysophospholipid hydrolase: PNPLA7.
* Phosphatidylethanolamine => Phosphatidylserine. Phosphatidylethanolamine + L-Serine <=> Phosphatidylserine + Ethanolamine (R07376, EC 2.7.8.29). Catalysed by phosphatidylserine synthase 2: PTDSS2 (135186115).
* CDP-diacylglycerol => Phosphatidylglycerophosphate. CDP-diacylglycerol + sn-Glycerol 3-phosphate <=> CMP + Phosphatidylglycerophosphate (R01801, EC 2.7.8.5). Catalysed by CDP-diacylglycerol---glycerol-3-phosphate 3-phosphatidyltransferase: PGS1 (135179668).
* CDP-diacylglycerol + Phosphatidylglycerol => Cardiolipin. Phosphatidylglycerol + CDP-diacylglycerol <=> Cardiolipin + CMP (R02030, EC 2.7.8.41). Catalysed by cardiolipin synthase (CMP-forming): CRLS1 (135176866).
* Monolysocardiolipin => Cardiolipin. Acyl-CoA + Monolysocardiolipin <=> CoA + Cardiolipin (R09037, EC 2.3.1.-). Catalysed by lysocardiolipin and lysophospholipid acyltransferase: LCLAT1.
* 1-Acylglycerophosphoinositol => 1-Phosphatidyl-D-myo-inositol. Acyl-CoA + 1-Acylglycerophosphoinositol <=> CoA + 1-Phosphatidyl-D-myo-inositol (R09034, EC 2.3.1.-). Catalysed by lysocardiolipin and lysophospholipid acyltransferase: LCLAT1; lysophosphatidic acid acyltransferase / lysophosphatidylinositol acyltransferase: AGPAT3, AGPAT4.
* 1-Acyl-sn-glycero-3-phosphoserine => Phosphatidylserine. Acyl-CoA + 1-Acyl-sn-glycero-3-phosphoserine <=> CoA + Phosphatidylserine (R09035, EC 2.3.1.-). Catalysed by lysophospholipid acyltransferase 5: LPCAT3; lysophospholipid acyltransferase 1/2: MBOAT2, MBOAT1.
* 1-Acyl-sn-glycero-3-phosphoglycerol => Phosphatidylglycerol. Acyl-CoA + 1-Acyl-sn-glycero-3-phosphoglycerol <=> CoA + Phosphatidylglycerol (R09036, EC 2.3.1.-). Catalysed by lysophosphatidylcholine acyltransferase / lyso-PAF acetyltransferase: LPCAT1, LPCAT2; lysocardiolipin and lysophospholipid acyltransferase: LCLAT1; lysophosphatidylglycerol acyltransferase 1: LPGAT1 (135186602).

## Modules complete in this genome
* Phosphatidylcholine (PC) biosynthesis, choline => PC (M00090)
* Phosphatidylcholine (PC) biosynthesis, PE => PC (M00091)
* Phosphatidylethanolamine (PE) biosynthesis, ethanolamine => PE (M00092)
